Fructose and mannose metabolism - Nymphaea colorata (blue-petal water lily)
KEGG pathway ncol00051
Organism: Nymphaea colorata (blue-petal water lily) (Eukaryotes > Plants > Basal angiosperms > Water-lily family)
Derived from the reference map by orthology, which does not show that the pathway is active here.
Class: Metabolism > Carbohydrate metabolism

GDP-Man biosynthesis, Man => GDP-Man (module M01015, complete in this genome)
Step 1: D-Mannose => D-Mannose 6-phosphate. ATP + D-Mannose <=> ADP + D-Mannose 6-phosphate (R01326, EC 2.7.1.1). Catalysed by hexokinase: 116264647, 116256027, 116258469, 116248936, 116260477.
Step 2: D-Mannose 6-phosphate <=> D-Mannose 1-phosphate (R01818, EC 5.4.2.8). Catalysed by phosphomannomutase: 116252111.
Step 3: D-Mannose 1-phosphate => GDP-mannose. GTP + D-Mannose 1-phosphate <=> Diphosphate + GDP-mannose (R00885, EC 2.7.7.13). Catalysed by mannose-1-phosphate guanylyltransferase: 116250772, 116255174, 116256494, 116258964.

GDP-L-Fuc biosynthesis, GDP-Man => GDP-L-Fuc (module M01016, complete in this genome)
Step 1: GDP-mannose => GDP-4-dehydro-6-deoxy-D-mannose. GDP-mannose <=> GDP-4-dehydro-6-deoxy-D-mannose + H2O (R00888, EC 4.2.1.47). Catalysed by GDPmannose 4,6-dehydratase: 116249204.
Step 2: GDP-4-dehydro-6-deoxy-D-mannose => GDP-L-fucose. GDP-L-fucose + NADP+ <=> GDP-4-dehydro-6-deoxy-D-mannose + NADPH + H+ (R05692, EC 1.1.1.271). Catalysed by GDP-L-fucose synthase: 116250647.

Further reactions
D-Fructose 6-phosphate <=> D-Mannose 6-phosphate. D-Mannose 6-phosphate <=> D-Fructose 6-phosphate (R00772, EC 5.3.1.8). Catalysed by mannose-6-phosphate isomerase: 116264863.
D-Fructose => D-Fructose 6-phosphate. ATP + D-Fructose <=> ADP + D-Fructose 6-phosphate (R00760, EC 2.7.1.1, 2.7.1.4). Catalysed by hexokinase: 116264647, 116256027, 116258469, 116248936, 116260477; fructokinase: 116250591, 116262109, 116257875.
D-Fructose 6-phosphate => D-Fructose 1,6-bisphosphate. ATP + D-Fructose 6-phosphate <=> ADP + D-Fructose 1,6-bisphosphate (R00756, EC 2.7.1.11). Catalysed by 6-phosphofructokinase 1: 116250120, 116263287, 116254580, 116265760, 116256132, 116256205, 116257628, 116257629, 116257630.
D-Fructose 1,6-bisphosphate => D-Fructose 6-phosphate. D-Fructose 1,6-bisphosphate + H2O <=> D-Fructose 6-phosphate + Orthophosphate (R00762, EC 3.1.3.11). Catalysed by fructose-1,6-bisphosphatase I: 116250690, 116255130, 116266960.
D-Fructose 6-phosphate <=> D-Fructose 1,6-bisphosphate. Diphosphate + D-Fructose 6-phosphate <=> Orthophosphate + D-Fructose 1,6-bisphosphate (R00764, EC 2.7.1.90). Catalysed by diphosphate-dependent phosphofructokinase: 116245800, 116257617.
D-Fructose 1,6-bisphosphate <=> D-Glyceraldehyde 3-phosphate. D-Fructose 1,6-bisphosphate <=> Glycerone phosphate + D-Glyceraldehyde 3-phosphate (R01068, EC 4.1.2.13). Catalysed by fructose-bisphosphate aldolase, class I: 116261348, 116251408, 116264207, 116264378, 116248331, 116248592, 116259263, 116259725.
D-Glyceraldehyde 3-phosphate <=> Glycerone phosphate (R01015, EC 5.3.1.1). Catalysed by triosephosphate isomerase (TIM): 116255379, 116248995, 116260489.
beta-D-Fructose 2,6-bisphosphate => D-Fructose 6-phosphate. beta-D-Fructose 2,6-bisphosphate + H2O <=> D-Fructose 6-phosphate + Orthophosphate (R00763, EC 3.1.3.46). Catalysed by 6-phosphofructo-2-kinase / fructose-2,6-biphosphatase 3: 116254252.
D-Fructose 1-phosphate <=> Glycerone phosphate + D-Glyceraldehyde (R02568, EC 4.1.2.13). Catalysed by fructose-bisphosphate aldolase, class I: 116261348, 116251408, 116264207, 116264378, 116248331, 116248592, 116259263, 116259725.
beta-D-Fructose 2,6-bisphosphate => beta-D-Fructose 6-phosphate. beta-D-Fructose 2,6-bisphosphate + H2O <=> beta-D-Fructose 6-phosphate + Orthophosphate (R02731, EC 3.1.3.46). Catalysed by 6-phosphofructo-2-kinase / fructose-2,6-biphosphatase 3: 116254252.
1,4-beta-D-Mannan => D-Mannose. 1,4-beta-D-Mannan + (n-1) H2O <=> n D-Mannose (R01332, EC 3.2.1.78). Catalysed by mannan endo-1,4-beta-mannosidase: 116268422; mannan endo-1,4-beta-mannosidase: 116250834, 116262073, 116262968, 116263391, 116263392, 116253861, 116245000, 116248742, 116249159.
ADP-mannose => D-Mannose 1-phosphate. ADP-mannose + H2O <=> AMP + D-Mannose 1-phosphate (R02677, EC 3.6.1.21). Catalysed by ADP-sugar diphosphatase: 116263144.
D-Sorbitol <=> D-Fructose. D-Sorbitol + NAD+ <=> D-Fructose + NADH + H+ (R00875, EC 1.1.1.14). Catalysed by L-iditol 2-dehydrogenase: 116260847, 116260926.
alpha-D-Glucose <=> D-Fructose (R00878, EC 5.3.1.5). Catalysed by xylose isomerase: 116257420.
L-Fucose => L-Fucose 1-phosphate. ATP + L-Fucose <=> ADP + L-Fucose 1-phosphate (R03161, EC 2.7.1.52). Catalysed by fucokinase: 116263426.
L-Fucose 1-phosphate <=> GDP-L-fucose. GTP + L-Fucose 1-phosphate <=> Diphosphate + GDP-L-fucose (R01951, EC 2.7.7.30). Catalysed by fucokinase / fucose-1-phosphate guanylyltransferase: 116263426.

Modules complete in this genome
Ascorbate biosynthesis, plants, fructose-6P => ascorbate (M00114)
GDP-L-Fuc biosynthesis, GDP-Man => GDP-L-Fuc (M01016)
GDP-Man biosynthesis, Man => GDP-Man (M01015)
GDP-Man biosynthesis, Fru-6P => GDP-Man (M01000)
